A KEGG organism pathway
Organism: Lysinibacillus louembei (Prokaryotes > Bacteria > Bacilli > Lysinibacillus)
The steps and any description are KEGG's general ones. This genome's genes are matched to them by orthology.

Reaction sequence 1 (genes listed for only part of it):
Step 1: Palmitoyl-CoA => trans-Hexadec-2-enoyl-CoA. Palmitoyl-CoA + FAD <=> trans-Hexadec-2-enoyl-CoA + FADH2 (R01279, EC 1.3.8.7). Catalysed by acyl-CoA dehydrogenase: R6U77_16930.
Step 2: trans-Hexadec-2-enoyl-CoA <=> (S)-3-Hydroxyhexadecanoyl-CoA. (S)-3-Hydroxyhexadecanoyl-CoA <=> trans-Hexadec-2-enoyl-CoA + H2O (R04738, EC 4.2.1.17). Catalysed by enoyl-CoA hydratase: R6U77_12585.
Step 3: (S)-3-Hydroxyhexadecanoyl-CoA <=> 3-Oxopalmitoyl-CoA. (S)-3-Hydroxyhexadecanoyl-CoA + NAD+ <=> 3-Oxopalmitoyl-CoA + NADH + H+ (R04737, EC 1.1.1.35). Catalysed by 3-hydroxyacyl-CoA dehydrogenase: R6U77_10640.
Step 4: 3-Oxopalmitoyl-CoA <=> Tetradecanoyl-CoA + Acetyl-CoA. Tetradecanoyl-CoA + Acetyl-CoA <=> CoA + 3-Oxopalmitoyl-CoA (R03991, EC 2.3.1.16). Catalysed by acetyl-CoA acyltransferase: R6U77_10440, R6U77_10645.
Step 5: Tetradecanoyl-CoA => trans-Tetradec-2-enoyl-CoA. Tetradecanoyl-CoA + FAD <=> trans-Tetradec-2-enoyl-CoA + FADH2 (R03990, EC 1.3.8.7). Catalysed by acyl-CoA dehydrogenase: R6U77_16930.
Step 6: trans-Tetradec-2-enoyl-CoA <=> (S)-3-Hydroxytetradecanoyl-CoA. (S)-3-Hydroxytetradecanoyl-CoA <=> trans-Tetradec-2-enoyl-CoA + H2O (R04740, EC 4.2.1.17). Catalysed by enoyl-CoA hydratase: R6U77_12585.
Step 7: (S)-3-Hydroxytetradecanoyl-CoA <=> 3-Oxotetradecanoyl-CoA. (S)-3-Hydroxytetradecanoyl-CoA + NAD+ <=> 3-Oxotetradecanoyl-CoA + NADH (R04739, EC 1.1.1.35). Catalysed by 3-hydroxyacyl-CoA dehydrogenase: R6U77_10640.
Step 8: 3-Oxotetradecanoyl-CoA <=> Lauroyl-CoA + Acetyl-CoA. Lauroyl-CoA + Acetyl-CoA <=> CoA + 3-Oxotetradecanoyl-CoA (R03858, EC 2.3.1.16). Catalysed by acetyl-CoA acyltransferase: R6U77_10440, R6U77_10645.
Step 9: Lauroyl-CoA => 2-trans-Dodecenoyl-CoA. Lauroyl-CoA + FAD <=> 2-trans-Dodecenoyl-CoA + FADH2 (R03857, EC 1.3.8.7). Catalysed by acyl-CoA dehydrogenase: R6U77_16930.
Step 10: 2-trans-Dodecenoyl-CoA <=> (S)-3-Hydroxydodecanoyl-CoA. (S)-3-Hydroxydodecanoyl-CoA <=> 2-trans-Dodecenoyl-CoA + H2O (R04170, EC 4.2.1.17). Catalysed by enoyl-CoA hydratase: R6U77_12585.
Step 11: (S)-3-Hydroxydodecanoyl-CoA <=> 3-Oxododecanoyl-CoA. (S)-3-Hydroxydodecanoyl-CoA + NAD+ <=> 3-Oxododecanoyl-CoA + NADH + H+ (R04741, EC 1.1.1.35). Catalysed by 3-hydroxyacyl-CoA dehydrogenase: R6U77_10640.
Step 12: 3-Oxododecanoyl-CoA <=> Decanoyl-CoA + Acetyl-CoA. Decanoyl-CoA + Acetyl-CoA <=> CoA + 3-Oxododecanoyl-CoA (R04742, EC 2.3.1.16). Catalysed by acetyl-CoA acyltransferase: R6U77_10440, R6U77_10645.
Step 13: Decanoyl-CoA => trans-Dec-2-enoyl-CoA. Decanoyl-CoA + FAD <=> trans-Dec-2-enoyl-CoA + FADH2 (R04754, EC 1.3.8.7). Catalysed by acyl-CoA dehydrogenase: R6U77_16930.
Step 14: trans-Dec-2-enoyl-CoA <=> (S)-Hydroxydecanoyl-CoA. (S)-Hydroxydecanoyl-CoA <=> trans-Dec-2-enoyl-CoA + H2O (R04744, EC 4.2.1.17). Catalysed by enoyl-CoA hydratase: R6U77_12585.
Step 15: (S)-Hydroxydecanoyl-CoA <=> 3-Oxodecanoyl-CoA. (S)-Hydroxydecanoyl-CoA + NAD+ <=> 3-Oxodecanoyl-CoA + NADH + H+ (R04743, EC 1.1.1.35). Catalysed by 3-hydroxyacyl-CoA dehydrogenase: R6U77_10640.
Step 16: 3-Oxodecanoyl-CoA <=> Octanoyl-CoA + Acetyl-CoA. Octanoyl-CoA + Acetyl-CoA <=> CoA + 3-Oxodecanoyl-CoA (R03778, EC 2.3.1.16). Catalysed by acetyl-CoA acyltransferase: R6U77_10440, R6U77_10645.
Step 17: Octanoyl-CoA => trans-Oct-2-enoyl-CoA. Octanoyl-CoA + FAD <=> trans-Oct-2-enoyl-CoA + FADH2 (R03777, EC 1.3.8.7). Catalysed by acyl-CoA dehydrogenase: R6U77_16930.
Step 18: trans-Oct-2-enoyl-CoA <=> (S)-3-Hydroxyoctanoyl-CoA. (S)-3-Hydroxyoctanoyl-CoA <=> trans-Oct-2-enoyl-CoA + H2O (R04746, EC 4.2.1.17). Catalysed by enoyl-CoA hydratase: R6U77_12585.
Step 19: (S)-3-Hydroxyoctanoyl-CoA <=> 3-Oxooctanoyl-CoA. (S)-3-Hydroxyoctanoyl-CoA + NAD+ <=> 3-Oxooctanoyl-CoA + NADH + H+ (R04745, EC 1.1.1.35). Catalysed by 3-hydroxyacyl-CoA dehydrogenase: R6U77_10640.
Step 20: 3-Oxooctanoyl-CoA <=> Hexanoyl-CoA + Acetyl-CoA. Hexanoyl-CoA + Acetyl-CoA <=> CoA + 3-Oxooctanoyl-CoA (R04747, EC 2.3.1.16). Catalysed by acetyl-CoA acyltransferase: R6U77_10440, R6U77_10645.
Step 21: Hexanoyl-CoA => trans-Hex-2-enoyl-CoA. Hexanoyl-CoA + FAD <=> trans-Hex-2-enoyl-CoA + FADH2 (R04751, EC 1.3.8.1, 1.3.8.7). Catalysed by butyryl-CoA dehydrogenase: R6U77_02315; acyl-CoA dehydrogenase: R6U77_16930.
Step 22: trans-Hex-2-enoyl-CoA <=> (S)-Hydroxyhexanoyl-CoA. Reaction R04749. No gene is listed for this step.
Step 23: (S)-Hydroxyhexanoyl-CoA <=> 3-Oxohexanoyl-CoA. (S)-Hydroxyhexanoyl-CoA + NAD+ <=> 3-Oxohexanoyl-CoA + NADH + H+ (R04748, EC 1.1.1.35). Catalysed by 3-hydroxyacyl-CoA dehydrogenase: R6U77_10640.
Step 24: 3-Oxohexanoyl-CoA <=> Butanoyl-CoA + Acetyl-CoA. Acetyl-CoA + Butanoyl-CoA <=> CoA + 3-Oxohexanoyl-CoA (R01177, EC 2.3.1.16, 2.3.1.9). Catalysed by acetyl-CoA C-acetyltransferase: R6U77_02330; acetyl-CoA acyltransferase: R6U77_10440, R6U77_10645.
Step 25: Butanoyl-CoA => Crotonoyl-CoA. Butanoyl-CoA + FAD <=> FADH2 + Crotonoyl-CoA (R01175, EC 1.3.8.1, 1.3.8.7). Catalysed by butyryl-CoA dehydrogenase: R6U77_02315; acyl-CoA dehydrogenase: R6U77_16930.
Step 26: Crotonoyl-CoA <=> (S)-3-Hydroxybutanoyl-CoA. (S)-3-Hydroxybutanoyl-CoA <=> Crotonoyl-CoA + H2O (R03026, EC 4.2.1.17). Catalysed by enoyl-CoA hydratase: R6U77_12585.
Step 27: (S)-3-Hydroxybutanoyl-CoA <=> Acetoacetyl-CoA. (S)-3-Hydroxybutanoyl-CoA + NAD+ <=> Acetoacetyl-CoA + NADH + H+ (R01975, EC 1.1.1.35). Catalysed by 3-hydroxyacyl-CoA dehydrogenase: R6U77_10640.
Step 28: Acetoacetyl-CoA <=> Acetyl-CoA. 2 Acetyl-CoA <=> CoA + Acetoacetyl-CoA (R00238, EC 2.3.1.16, 2.3.1.9). Catalysed by acetyl-CoA C-acetyltransferase: R6U77_02330; acetyl-CoA acyltransferase: R6U77_10440, R6U77_10645.

Further reactions:
* Hexadecanoic acid <=> Palmitoyl-CoA. ATP + Hexadecanoic acid + CoA <=> AMP + Palmitoyl-CoA + Diphosphate (R01280, EC 6.2.1.3). Catalysed by long-chain-fatty-acid---CoA ligase: R6U77_09735, R6U77_12575.

This pathway is Fatty acid degradation - Lysinibacillus louembei.
KEGG pathway llb00071
Class: Metabolism > Lipid metabolism

Modules complete in this genome:
* beta-Oxidation, acyl-CoA synthesis (M00086)
* beta-Oxidation (M00087)
